# Carbapenem biosynthesis - Pseudoduganella chitinolytica
KEGG pathway tct00332
Organism: Pseudoduganella chitinolytica (Prokaryotes > Bacteria > Betaproteobacteria > Pseudoduganella)
Genes are placed on KEGG's reference pathway by orthology. The organism may not use every step.
Class: Metabolism > Biosynthesis of other secondary metabolites

Reactions
* L-Glutamate => L-Glutamyl 5-phosphate. ATP + L-Glutamate <=> ADP + L-Glutamyl 5-phosphate (R00239, EC 2.7.2.11). Catalysed by glutamate 5-kinase: proB (PX653_15110).
* L-Glutamyl 5-phosphate => L-Glutamate 5-semialdehyde. L-Glutamate 5-semialdehyde + Orthophosphate + NADP+ <=> L-Glutamyl 5-phosphate + NADPH + H+ (R03313, EC 1.2.1.41). Catalysed by glutamate-5-semialdehyde dehydrogenase: PX653_19440.
